leucodelphinidin biosynthesis

Organism: Zea mays Tzi8
Source: MaizeGDB_E2P2_Tzi8 E2P2 pathway table (computationally predicted pathway/genome database)

Identifier: PWY-5152
Pathway class: Leucoanthocyanidin (flavan-3,4-diols) Biosynthesis
Linked pathways: (+)-dihydrokaempferol -> flavonoid biosynthesis -> leucopelargonidin and leucocyanidin biosynthesis; (2S)-eriodictyol -> luteolin biosynthesis -> leucopelargonidin and leucocyanidin biosynthesis
Evidence in the reference record: experimental
References: PMID 12828368, 14719829, 11402179, 15587706, 11287230, 8232589, 10476065, 10567704, 10504566, 2154946, 12435592, 3293532, 9892710, 12452676, 11164576

Summary (from the reference record of this pathway):
General background: Leucodelphinidin is a colorless intermediate in the biosynthesis of the corresponding colored anthocyanin delphinidin 3-O-glucoside and derivatives thereof (anthocyanin biosynthesis (delphinidin 3-O-glucoside)) [PMID 12828368] [PMID 14719829]. Leucoanthocyanidins in general are compounds at a branch-point embedded in that metabolic sequence and represent an important regulatory point to feed a range of flavonoid subclasses of diverse biological properties [PMID 11402179]. The occurrence of delphinidin-type pigments in the plant kingdom has been found widespread, namely in plant families such as Gentianacea, Geraniacea, Orchidaceae and Solanacea. Special attention to explore the underlying pathways has been paid to the genus Petunia which is a widely-cultivated flowering plant with a broad range of flower colors [PMID 15587706]. Leucodelphinidin which has a trihydroxylated B-ring gives rise to anthocyanins adding blue colors to a broad variety of plants [PMID 11287230]. About the pathway: The dihydroflavonol central to leucodelphinidin biosynthesis and the delphinidin derived anthocyanins is dihydromyricetin. The complete, trifold hydroxylation of the flavonoid B-ring to form dihydromyricetin can be catalyzed via various intermediates, such as dihydrokaempferol, dihydroquercetin and eriodictyol. The most important enzyme involved in the B-ring hydroxylation is the flavonoid 3',5'-hydroxylase [PMID 8232589] [PMID 10476065] [PMID 10567704]. The enzyme may successively hydroxylate naringenin and dihydrokaempferol at the 3' and 5'-position to form 5,7,3',4',5'-pentahydroxyflavanone and dihyromyricetin, respectively. However, intermediate substrates already hydroxylated at the 3'-position such as dihydroquercetin and eriodictyol are also accepted by the enzyme for 5'-hydroxylation and may constitute a prerequisite for this step [PMID 10476065]. It has been demonstrated that a cytochrome b5, presumably involved in the regulation of the flavonoid 3',5'-hydroxylase activity is necessary for the full color development of 3',5'-hydroxylated pigments [PMID 9892710]. Other factors, namely copigments such as phenolic acids [PMID 12452676], flavones and flavonols [PMID 11164576] are also involved in the stability and increase of color intensity. The flavonoid 3'-hydroxylase and the flavanone 3β-hydroxylase are modifying enzymes of this pathway which either specifically hydroxylate the B-ring 3'-position [PMID 10504566] or catalyze the conversion of flavanones to dihydroflavonols [PMID 2154946]. Although experimental evidence on the conversion of pentahydroxyflavanone to dihydromyrcetin is still missing the reaction is believed to occur [PMID 8232589] [PMID 10567704] [PMID 11287230]. The discernible step in the biosynthetic route towards leucoanthocyanidins is the stereospecific reduction of (2R,3R)-dihydroflavonols carried out by dihydroflavonol 4-reductase (DFR). The enzyme generally exhibits a pronounced substrate specificity which determines a visible pattern of anthocyanins, catechins and proanthocyanidins indicative for certain species [PMID 12435592]. However, other species such as Dahlia variabilis possess DFR's that are able to use a broad varieties of substrates including the three dihydroflavonols [PMID 3293532].

Steps:
1. (+)-dihydrokaempferol + NADPH + dioxygen => (+)-taxifolin + NADP+ + H2O (EC 1.14.13.21; RXN-525)
   no enzyme is linked to this step in the database
2. (+)-taxifolin + dioxygen + NADPH + H+ => (+)-dihydromyricetin + NADP+ + H2O (EC 1.14.13; RXN-13718)
   no enzyme is linked to this step in the database
3. H+ + (2S)-eriodictyol + NADPH + dioxygen => (2S)-dihydrotricetin + NADP+ + H2O (EC 1.14.13.88; RXN-7921)
   no enzyme is linked to this step in the database
4. (2S)-dihydrotricetin + 2-oxoglutarate + dioxygen => (+)-dihydromyricetin + succinate + CO2 (EC 1.14.11.9; RXN-7922)
   enzyme: flavanone 3-dioxygenase, encoded by Zm00042ab001900, Zm00042ab022220, Zm00042ab040040, Zm00042ab042520, Zm00042ab052870, Zm00042ab068490, Zm00042ab068500, Zm00042ab068850, Zm00042ab074110, Zm00042ab168470, Zm00042ab181960, Zm00042ab199260, Zm00042ab209110, Zm00042ab266690, Zm00042ab294730, Zm00042ab392100, Zm00042ab392180, Zm00042ab452900
5. (+)-dihydromyricetin + NADPH + 2 H+ => (2R,3S,4S)-leucodelphinidin + NADP+ (EC 1.1.1.219; RXN-7784)
   enzyme: dihydroflavanol 4-reductase, encoded by Zm00042ab039000, Zm00042ab104440, Zm00042ab181830, Zm00042ab234870, Zm00042ab282740, Zm00042ab360240, Zm00042ab375750, Zm00042ab406390
   follows step 2

Genes (26): Zm00042ab001900, Zm00042ab022220, Zm00042ab040040, Zm00042ab042520, Zm00042ab052870, Zm00042ab068490, Zm00042ab068500, Zm00042ab068850, Zm00042ab074110, Zm00042ab168470, Zm00042ab181960, Zm00042ab199260, Zm00042ab209110, Zm00042ab266690, Zm00042ab294730, Zm00042ab392100, Zm00042ab392180, Zm00042ab452900, Zm00042ab039000, Zm00042ab104440, Zm00042ab181830, Zm00042ab234870, Zm00042ab282740, Zm00042ab360240, Zm00042ab375750, Zm00042ab406390
